# Vesicle trafficking > endocytic trafficking > ESCRT-mediated sorting > VPS4-VTA1 ESCRT-disassembly complex

Organism: Brachypodium distachyon
Source: MapMan bin assignment (PLAZA 5.0)

Vesicle trafficking > endocytic trafficking > ESCRT-mediated sorting > VPS4-VTA1 ESCRT-disassembly complex > ATPase component VPS4/SKD1 (1):
- LOC100837561 (protein SUPPRESSOR OF K(+) TRANSPORT GROWTH DEFECT 1)

Vesicle trafficking > endocytic trafficking > ESCRT-mediated sorting > VPS4-VTA1 ESCRT-disassembly complex > regulatory component VTA1 (1):
LOC100841818

Identifier: 22.4.1.4
Parent bin: Vesicle trafficking > endocytic trafficking > ESCRT-mediated sorting
Child terms with annotated genes: Vesicle trafficking > endocytic trafficking > ESCRT-mediated sorting > VPS4-VTA1 ESCRT-disassembly complex > ATPase component VPS4/SKD1 (1); Vesicle trafficking > endocytic trafficking > ESCRT-mediated sorting > VPS4-VTA1 ESCRT-disassembly complex > regulatory component VTA1 (1)
